Organism: Chenopodium quinoa
Source: MapMan bin assignment (PLAZA 5.0)

Component MED25 (2):
- AUR62002298
- AUR62015392

Component MED26 (2):
AUR62018377, LOC110710492

Component MED34 (2):
LOC110692790, LOC110732701

MapMan bin: RNA biosynthesis > RNA polymerase II-dependent transcription > transcription co-activation > MEDIATOR complex > other components
Identifier: 15.3.4.4.5
Parent bin: RNA biosynthesis > RNA polymerase II-dependent transcription > transcription co-activation > MEDIATOR complex
Child terms with annotated genes: RNA biosynthesis > RNA polymerase II-dependent transcription > transcription co-activation > MEDIATOR complex > other components > component MED25 (2); RNA biosynthesis > RNA polymerase II-dependent transcription > transcription co-activation > MEDIATOR complex > other components > component MED26 (2); RNA biosynthesis > RNA polymerase II-dependent transcription > transcription co-activation > MEDIATOR complex > other components > component MED34 (2)
